# Cellular respiration > oxidative phosphorylation > alternative NAD(P)H dehydrogenase activities > alternative oxidase (AOx)

Organism: Oryza sativa ssp. japonica
Source: MapMan bin assignment (PLAZA 5.0)

Genes assigned to this bin (4):
LOC4336874, LOC4336875, LOC4329156, LOC4330432

Identifier: 2.4.2.2
Parent bin: Cellular respiration > oxidative phosphorylation > alternative NAD(P)H dehydrogenase activities
